Organism: Chitinophaga arvensicola. Proteins placed by automatic annotation (unreviewed entries).

Sub-pathway: CO(2) and NH(3) from urea (urease route)
Step 1 of 1: urease (EC 3.5.1.5). Genes: ureA (SAMN04488122_3858, A0A1I0S5S0), ureB (SAMN04488122_3859, A0A1I0S5X9), ureC (SAMN04488122_3860, A0A1I0S5Z3)
  urea + 2 H2O + H(+) = hydrogencarbonate + 2 NH4(+) [RHEA:20557]

Pathway: urea degradation (nitrogen metabolism) in Chitinophaga arvensicola.
